Phosphatidylglycerol biosynthesis in Jannaschia rubra

Class: Phospholipid metabolism. Proteins placed by automatic annotation (unreviewed entries).

Sub-pathway: phosphatidylglycerol from CDP-diacylglycerol
Step 2 of 2: phosphatidylglycerophosphatase (EC 3.1.3.27). Genes: pgpA (JAN5088_02870, A0A0M6XTK8)
  a 1,2-diacyl-sn-glycero-3-phospho-(1'-sn-glycero-3'-phosphate) + H2O = a 1,2-diacyl-sn-glycero-3-phospho-(1'-sn-glycerol) + phosphate [RHEA:33751]
